Methylglyoxal Metabolism in Urinacoccus massiliensis FC2
Subsystem of EMBL GEMs Urinacoccus massiliensis FC2, a genome-scale metabolic model of Urinacoccus massiliensis FC2. It holds 3 reactions and 4 genes.
The model file names no subsystems; reactions are grouped by the subsystem or pathway that their identifiers have in BiGG, VMH, KEGG or MetaCyc, so a group may be only a fragment of its pathway.

1. Hydroxyacylglutathione hydrolase, EC 3.1.2.6
   H2O + (R)-S-Lactoylglutathione -> Reduced glutathione + H+ + D-Lactate  (cytosol)
   Genes: WP_072470027.1

2. Methylglyoxal synthase, EC 4.2.3.3
   Dihydroxyacetone phosphate -> Methylglyoxal + Phosphate  (cytosol)
   Genes: WP_072469964.1 or WP_072470081.1 (can also be spontaneous)

3. Aldose reductase (methylglyoxal), EC 1.1.1.-
   H+ + Methylglyoxal + NADPH -> Acetol + NADP+  (cytosol)
   Genes: WP_034440123.1